Mureine biosynthesis in Megamonas hypermegale NCTC10570

Genome GCF_900187035.1 (Negativicutes); 11 of 11 orthologous groups present.

- MurA, UDP-N-acetylglucosamine enolpyruvyl transferase (COG0766; EC 2.5.1.7): CKV65_RS09265 (WP_027889049.1, 421 aa)
  phosphoenolpyruvate + UDP-N-acetyl-alpha-D-glucosamine = UDP-N-acetyl-3-O-(1-carboxyvinyl)-alpha-D-glucosamine + phosphate
- MurB, UDP-N-acetylmuramate dehydrogenase (COG0812; 1.3.1.98): CKV65_RS09955 (WP_027889965.1, 305 aa)
  UDP-N-acetyl-alpha-D-muramate + NADP(+) = UDP-N-acetyl-3-O-(1-carboxyvinyl)-alpha-D-glucosamine + NADPH + H(+)
- MurC, UDP-N-acetylmuramate-alanine ligase (COG0773; EC 6.3.2.8): CKV65_RS05495 (WP_027889756.1, 458 aa)
  UDP-N-acetyl-alpha-D-muramate + L-alanine + ATP = UDP-N-acetyl-alpha-D-muramoyl-L-alanine + ADP + phosphate + H(+)
- MurD, UDP-N-acetylmuramoylalanine-D-glutamate ligase (COG0771; EC 6.3.2.9): CKV65_RS05505 (WP_027889754.1, 454 aa)
  UDP-N-acetyl-alpha-D-muramoyl-L-alanine + D-glutamate + ATP = UDP-N-acetyl-alpha-D-muramoyl-L-alanyl-D-glutamate + ADP + phosphate + H(+)
- MurE, UDP-N-acetylmuramyl tripeptide synthase (COG0769; EC 6.3.2.13): CKV65_RS05520 (WP_027889751.1, 497 aa)
  UDP-N-acetyl-alpha-D-muramoyl-L-alanyl-D-glutamate + meso-2,6-diaminopimelate + ATP = UDP-N-acetyl-alpha-D-muramoyl-L-alanyl-gamma-D-glutamyl-meso-2,6-diaminopimelate + ADP + phosphate + H(+)
- MurF, UDP-N-acetylmuramyl pentapeptide synthase (COG0770; EC 6.3.2.10): CKV65_RS05515 (WP_027889752.1, 463 aa)
  UDP-N-acetyl-alpha-D-muramoyl-L-alanyl-gamma-D-glutamyl-L-lysine + D-alanyl-D-alanine + ATP = UDP-N-acetyl-alpha-D-muramoyl-L-alanyl-gamma-D-glutamyl-L-lysyl-D-alanyl-D-alanine + ADP + phosphate + H(+)
- Rfe, UDP-N-acetylmuramyl pentapeptide phosphotransferase/UDP-N-acetylglucosamine-1-phosphate transferase (COG0472; EC 2.7.8.13): CKV65_RS05510 (WP_027889753.1, 324 aa), CKV65_RS06010 (WP_027890599.1, 341 aa)
  UDP-N-acetyl-alpha-D-muramoyl-L-alanyl-gamma-D-glutamyl-L-lysyl-D-alanyl-D-alanine + di-trans,octa-cis-undecaprenyl phosphate = Mur2Ac(oyl-L-Ala-gamma-D-Glu-L-Lys-D-Ala-D-Ala)-di-trans,octa-cis-undecaprenyl diphosphate + UMP
- MurG, UDP-N-acetylglucosamine:LPS N-acetylglucosamine transferase (COG0707; EC 2.4.1.227): CKV65_RS05225 (WP_027889809.1, 375 aa), CKV65_RS05500 (WP_027889755.1, 371 aa)
  Mur2Ac(oyl-L-Ala-gamma-D-Glu-L-Lys-D-Ala-D-Ala)-di-trans,octa-cis-undecaprenyl diphosphate + UDP-N-acetyl-alpha-D-glucosamine = beta-D-GlcNAc-(1->4)-Mur2Ac(oyl-L-Ala-gamma-D-Glu-L-Lys-D-Ala-D-Ala)-di-trans,octa-cis-undecaprenyl diphosphate + UDP + H(+)
- MurI, Glutamate racemase (COG0796; EC 5.1.1.3): CKV65_RS03285 (WP_027889709.1, 270 aa)
  L-glutamate = D-glutamate
- DdlA, D-alanine-D-alanine ligase (COG1181; EC 6.3.2.4): CKV65_RS05490 (WP_027889757.1, 310 aa)
  2 D-alanine + ATP = D-alanyl-D-alanine + ADP + phosphate + H(+)
- Alr, Alanine racemase (COG0787; EC 5.1.1.1): CKV65_RS10585 (WP_027889474.1, 398 aa)
  L-alanine = D-alanine
